A KEGG organism pathway
Organism: Nanchangia anserum (Prokaryotes > Bacteria > Actinomycetota > Nanchangia)
Genes are placed on KEGG's reference pathway by orthology. The organism may not use every step.

[Reaction sequence 1 (genes listed for only part of it)]
Step 1: Tetrahydrofolate <=> 5,10-Methylenetetrahydrofolate. 5,10-Methylenetetrahydrofolate + Glycine + H2O <=> Tetrahydrofolate + L-Serine (R00945, EC 2.1.2.1). Catalysed by glycine hydroxymethyltransferase: H8R18_01550.
Step 2: 5,10-Methylenetetrahydrofolate <=> 5,10-Methenyltetrahydrofolate. 5,10-Methylenetetrahydrofolate + NADP+ <=> 5,10-Methenyltetrahydrofolate + NADPH (R01220, EC 1.5.1.5). Catalysed by methylenetetrahydrofolate dehydrogenase (NADP+) / methenyltetrahydrofolate cyclohydrolase: H8R18_01555.
Step 3: 5,10-Methenyltetrahydrofolate <=> 10-Formyltetrahydrofolate. 5,10-Methenyltetrahydrofolate + H2O <=> 10-Formyltetrahydrofolate + H+ (R01655, EC 3.5.4.9). Catalysed by methylenetetrahydrofolate dehydrogenase (NADP+) / methenyltetrahydrofolate cyclohydrolase: H8R18_01555.
Step 4: 10-Formyltetrahydrofolate <=> Tetrahydrofolate. Reaction R00943. No gene is listed for this step.

[Further reactions]
L-Methionine => S-Adenosyl-L-methionine. Orthophosphate + Diphosphate + S-Adenosyl-L-methionine <=> ATP + L-Methionine + H2O (R00177, EC 2.5.1.6). Catalysed by S-adenosylmethionine synthetase: H8R18_08165.
5,10-Methylenetetrahydrofolate <=> Dihydrofolate. dUMP + 5,10-Methylenetetrahydrofolate <=> Dihydrofolate + dTMP (R02101, EC 2.1.1.45). Catalysed by thymidylate synthase: H8R18_05095.
Dihydrofolate <=> Tetrahydrofolate. Tetrahydrofolate + NAD+ <=> Dihydrofolate + NADH + H+ (R00936, EC 1.5.1.3). Catalysed by dihydrofolate reductase: H8R18_05100.
Dihydrofolate <=> Tetrahydrofolate. Tetrahydrofolate + NADP+ <=> Dihydrofolate + NADPH + H+ (R00939, EC 1.5.1.3). Catalysed by dihydrofolate reductase: H8R18_05100.
Folinic acid => 5,10-Methenyltetrahydrofolate. ATP + Folinic acid + H+ <=> ADP + Orthophosphate + 5,10-Methenyltetrahydrofolate (R02301, EC 6.3.3.2). Catalysed by 5-formyltetrahydrofolate cyclo-ligase: H8R18_06160.
10-Formyltetrahydrofolate => Tetrahydrofolate. 10-Formyltetrahydrofolate + H2O <=> Formate + Tetrahydrofolate (R00944, EC 3.5.1.10). Catalysed by formyltetrahydrofolate deformylase: purU (H8R18_01545).
10-Formyltetrahydrofolate <=> Tetrahydrofolate. 10-Formyltetrahydrofolate + 1-(5'-Phosphoribosyl)-5-amino-4-imidazolecarboxamide <=> Tetrahydrofolate + 1-(5'-Phosphoribosyl)-5-formamido-4-imidazolecarboxamide (R04560, EC 2.1.2.3). Catalysed by phosphoribosylaminoimidazolecarboxamide formyltransferase / IMP cyclohydrolase: purH (H8R18_02260).
Folate => Tetrahydrofolate. Tetrahydrofolate + 2 NAD+ <=> Folate + 2 NADH + 2 H+ (R00937, EC 1.5.1.3). Catalysed by dihydrofolate reductase: H8R18_05100.
Folate => Tetrahydrofolate. Tetrahydrofolate + 2 NADP+ <=> Folate + 2 NADPH + 2 H+ (R00940, EC 1.5.1.3). Catalysed by dihydrofolate reductase: H8R18_05100.
Folate <=> Dihydrofolate. Dihydrofolate + NAD+ <=> Folate + NADH + H+ (R02235, EC 1.5.1.3). Catalysed by dihydrofolate reductase: H8R18_05100.
Folate <=> Dihydrofolate. Dihydrofolate + NADP+ <=> Folate + NADPH + H+ (R02236, EC 1.5.1.3). Catalysed by dihydrofolate reductase: H8R18_05100.

[Other genes on the map]
lpdA (H8R18_03700): dihydrolipoyl dehydrogenase [K00382; EC 1.8.1.4]

The pathway described above: One carbon pool by folate - Nanchangia anserum
KEGG pathway wik00670
Class: Metabolism > Metabolism of cofactors and vitamins
